# Glyma.15G228100 targets (part 2 of 2)

Organism: Glycine max
Source: PlantRegMap
Method: promoter motif matches that lie in conserved elements or pass the FunTFBS conservation filter

Targets with a motif in a conserved element, continued:
Glyma.07G172000, Glyma.07G172100, Glyma.07G173200, Glyma.07G177200, Glyma.07G179500, Glyma.07G183700, Glyma.07G195000, Glyma.07G195700, Glyma.07G198600, Glyma.07G202200, Glyma.07G202500, Glyma.07G210700, Glyma.07G211600, Glyma.07G212100, Glyma.07G214700, Glyma.07G218900, Glyma.07G220800, Glyma.07G222400, Glyma.07G222500, Glyma.07G224300, Glyma.07G243000, Glyma.07G248200, Glyma.08G002900, Glyma.08G004000, Glyma.08G009400,
Glyma.08G018400, Glyma.08G022500, Glyma.08G030800, Glyma.08G034000, Glyma.08G035700, Glyma.08G040600, Glyma.08G043400, Glyma.08G044600, Glyma.08G045600, Glyma.08G047700, Glyma.08G049300, Glyma.08G051000, Glyma.08G059400, Glyma.08G072900, Glyma.08G075000, Glyma.08G077400, Glyma.08G103200, Glyma.08G107200, Glyma.08G114100, Glyma.08G115200, Glyma.08G117700, Glyma.08G122500, Glyma.08G124100, Glyma.08G124600, Glyma.08G131800,
Glyma.08G132800, Glyma.08G139000, Glyma.08G139100, Glyma.08G140800, Glyma.08G141700, Glyma.08G156600, Glyma.08G176400, Glyma.08G181300, Glyma.08G187400, Glyma.08G188500, Glyma.08G190000, Glyma.08G192600, Glyma.08G202100, Glyma.08G205700, Glyma.08G215900, Glyma.08G218900, Glyma.08G226900, Glyma.08G227600, Glyma.08G231400, Glyma.08G235800, Glyma.08G239500, Glyma.08G240200, Glyma.08G242700, Glyma.08G246400, Glyma.08G252600,
Glyma.08G258400, Glyma.08G259100, Glyma.08G264400, Glyma.08G265700, Glyma.08G268600, Glyma.08G271600, Glyma.08G278100, Glyma.08G284400, Glyma.08G289300, Glyma.08G294800, Glyma.08G299200, Glyma.08G301100, Glyma.08G303400, Glyma.08G304700, Glyma.08G308600, Glyma.08G319600, Glyma.08G333700, Glyma.08G334300, Glyma.08G335400, Glyma.08G335900, Glyma.08G337600, Glyma.08G344900, Glyma.08G347500, Glyma.08G347600, Glyma.08G351200,
Glyma.08G354200, Glyma.08G357600, Glyma.08G365300, Glyma.08G366800, Glyma.09G007300, Glyma.09G008500, Glyma.09G009500, Glyma.09G010800, Glyma.09G014800, Glyma.09G020800, Glyma.09G029500, Glyma.09G031800, Glyma.09G034400, Glyma.09G035300, Glyma.09G044200, Glyma.09G044800, Glyma.09G045800, Glyma.09G046300, Glyma.09G052500, Glyma.09G052800, Glyma.09G062300, Glyma.09G063900, Glyma.09G065200, Glyma.09G067000, Glyma.09G067300,
Glyma.09G081600, Glyma.09G081900, Glyma.09G084800, Glyma.09G092500, Glyma.09G102900, Glyma.09G108600, Glyma.09G110400, Glyma.09G110800, Glyma.09G114200, Glyma.09G118200, Glyma.09G121900, Glyma.09G127100, Glyma.09G127900, Glyma.09G133600, Glyma.09G133900, Glyma.09G137100, Glyma.09G138100, Glyma.09G139500, Glyma.09G142300, Glyma.09G143100, Glyma.09G143900, Glyma.09G144600, Glyma.09G154100, Glyma.09G155300, Glyma.09G156400,
Glyma.09G158200, Glyma.09G160100, Glyma.09G165800, Glyma.09G171100, Glyma.09G172500, Glyma.09G183700, Glyma.09G184500, Glyma.09G190600, Glyma.09G193300, Glyma.09G194600, Glyma.09G199800, Glyma.09G200500, Glyma.09G203500, Glyma.09G210500, Glyma.09G211400, Glyma.09G215100, Glyma.09G223800, Glyma.09G225500, Glyma.09G231400, Glyma.09G233600, Glyma.09G234400, Glyma.09G240900, Glyma.09G246500, Glyma.09G247400, Glyma.09G271200,
Glyma.09G271600, Glyma.09G272600, Glyma.09G274200, Glyma.09G274300, Glyma.09G283000, Glyma.10G003400, Glyma.10G009800, Glyma.10G011800, Glyma.10G011900, Glyma.10G013300, Glyma.10G014100, Glyma.10G018200, Glyma.10G018300, Glyma.10G018400, Glyma.10G020500, Glyma.10G022900, Glyma.10G025400, Glyma.10G035100, Glyma.10G035500, Glyma.10G038500, Glyma.10G039400, Glyma.10G044700, Glyma.10G046300, Glyma.10G048900, Glyma.10G051800,
Glyma.10G055400, Glyma.10G060200, Glyma.10G066800, Glyma.10G067900, Glyma.10G068800, Glyma.10G073300, Glyma.10G079400, Glyma.10G081900, Glyma.10G089700, Glyma.10G090000, Glyma.10G090400, Glyma.10G093900, Glyma.10G095400, Glyma.10G095800, Glyma.10G098800, Glyma.10G100800, Glyma.10G110200, Glyma.10G110900, Glyma.10G111200, Glyma.10G112600, Glyma.10G123200, Glyma.10G125300, Glyma.10G125500, Glyma.10G128200, Glyma.10G129900,
Glyma.10G130100, Glyma.10G139300, Glyma.10G143900, Glyma.10G147400, Glyma.10G151600, Glyma.10G156400, Glyma.10G160000, Glyma.10G163100, Glyma.10G177200, Glyma.10G182900, Glyma.10G187000, Glyma.10G188000, Glyma.10G189900, Glyma.10G190100, Glyma.10G212300, Glyma.10G213000, Glyma.10G213600, Glyma.10G213800, Glyma.10G214100, Glyma.10G216600, Glyma.10G220700, Glyma.10G224600, Glyma.10G224800, Glyma.10G226900, Glyma.10G227900,
Glyma.10G228500, Glyma.10G229800, Glyma.10G230800, Glyma.10G236900, Glyma.10G242900, Glyma.10G248100, Glyma.10G261600, Glyma.10G266700, Glyma.10G266900, Glyma.10G269300, Glyma.10G274000, Glyma.10G275200, Glyma.10G283300, Glyma.10G285000, Glyma.10G285300, Glyma.10G295700, Glyma.10G295900, Glyma.11G003300, Glyma.11G007300, Glyma.11G007800, Glyma.11G011000, Glyma.11G012600, Glyma.11G016200, Glyma.11G016400, Glyma.11G018900,
Glyma.11G019500, Glyma.11G020700, Glyma.11G025700, Glyma.11G028600, Glyma.11G030600, Glyma.11G032200, Glyma.11G033100, Glyma.11G036800, Glyma.11G043200, Glyma.11G047800, Glyma.11G047900, Glyma.11G051300, Glyma.11G052600, Glyma.11G058500, Glyma.11G066900, Glyma.11G068300, Glyma.11G073300, Glyma.11G075500, Glyma.11G076100, Glyma.11G082400, Glyma.11G086300, Glyma.11G086400, Glyma.11G086600, Glyma.11G086900, Glyma.11G088800,
Glyma.11G095100, Glyma.11G104100, Glyma.11G105600, Glyma.11G111800, Glyma.11G115400, Glyma.11G126400, Glyma.11G128300, Glyma.11G133200, Glyma.11G136400, Glyma.11G139000, Glyma.11G139500, Glyma.11G140300, Glyma.11G143400, Glyma.11G143500, Glyma.11G148800, Glyma.11G158400, Glyma.11G158800, Glyma.11G159000, Glyma.11G162300, Glyma.11G163700, Glyma.11G164300, Glyma.11G164400, Glyma.11G165000, Glyma.11G170300, Glyma.11G171200,
Glyma.11G171400, Glyma.11G172800, Glyma.11G176900, Glyma.11G177400, Glyma.11G177500, Glyma.11G179300, Glyma.11G181800, Glyma.11G184600, Glyma.11G190100, Glyma.11G196100, Glyma.11G200000, Glyma.11G200100, Glyma.11G203700, Glyma.11G210800, Glyma.11G211300, Glyma.11G217700, Glyma.11G222600, Glyma.11G225100, Glyma.11G228200, Glyma.11G229700, Glyma.11G230800, Glyma.11G242200, Glyma.11G244500, Glyma.11G247100, Glyma.11G247900,
Glyma.11G250400, Glyma.11G250800, Glyma.11G251300, Glyma.11G255100, Glyma.11G257000, Glyma.12G003200, Glyma.12G003600, Glyma.12G005200, Glyma.12G010300, Glyma.12G011100, Glyma.12G017700, Glyma.12G019800, Glyma.12G025000, Glyma.12G025100, Glyma.12G025200, Glyma.12G033100, Glyma.12G036100, Glyma.12G038000, Glyma.12G038600, Glyma.12G039200, Glyma.12G043300, Glyma.12G056800, Glyma.12G058900, Glyma.12G060100, Glyma.12G063100,
Glyma.12G064000, Glyma.12G066700, Glyma.12G066800, Glyma.12G067600, Glyma.12G069200, Glyma.12G071900, Glyma.12G072300, Glyma.12G074300, Glyma.12G075200, Glyma.12G076900, Glyma.12G077800, Glyma.12G084200, Glyma.12G089400, Glyma.12G091700, Glyma.12G094600, Glyma.12G100100, Glyma.12G115700, Glyma.12G123900, Glyma.12G127600, Glyma.12G128600, Glyma.12G135700, Glyma.12G139200, Glyma.12G139700, Glyma.12G141800, Glyma.12G143500,
Glyma.12G151300, Glyma.12G155200, Glyma.12G156700, Glyma.12G160200, Glyma.12G165000, Glyma.12G165100, Glyma.12G178100, Glyma.12G179100, Glyma.12G183000, Glyma.12G194400, Glyma.12G194800, Glyma.12G196600, Glyma.12G207000, Glyma.12G209100, Glyma.12G213400, Glyma.12G220100, Glyma.12G221300, Glyma.12G223600, Glyma.12G225900, Glyma.12G230300, Glyma.12G235700, Glyma.13G003800, Glyma.13G011200, Glyma.13G011300, Glyma.13G011400,
Glyma.13G011600, Glyma.13G012100, Glyma.13G012700, Glyma.13G013800, Glyma.13G014100, Glyma.13G016100, Glyma.13G016300, Glyma.13G017300, Glyma.13G020800, Glyma.13G021100, Glyma.13G021200, Glyma.13G021600, Glyma.13G021800, Glyma.13G021900, Glyma.13G022100, Glyma.13G022700, Glyma.13G024100, Glyma.13G024300, Glyma.13G029000, Glyma.13G031500, Glyma.13G046200, Glyma.13G047500, Glyma.13G050300, Glyma.13G053300, Glyma.13G060800,
Glyma.13G060900, Glyma.13G070600, Glyma.13G088400, Glyma.13G088900, Glyma.13G099200, Glyma.13G100100, Glyma.13G102000, Glyma.13G107900, Glyma.13G110900, Glyma.13G111400, Glyma.13G113300, Glyma.13G118300, Glyma.13G119000, Glyma.13G120400, Glyma.13G121400, Glyma.13G124900, Glyma.13G126000, Glyma.13G126400, Glyma.13G126500, Glyma.13G131300, Glyma.13G135900, Glyma.13G150600, Glyma.13G157600, Glyma.13G159400, Glyma.13G159700,
Glyma.13G160500, Glyma.13G160800, Glyma.13G163500, Glyma.13G174100, Glyma.13G175800, Glyma.13G204200, Glyma.13G206100, Glyma.13G210400, Glyma.13G210900, Glyma.13G223700, Glyma.13G239200, Glyma.13G243700, Glyma.13G246800, Glyma.13G258600, Glyma.13G270900, Glyma.13G272600, Glyma.13G279100, Glyma.13G283300, Glyma.13G285000, Glyma.13G288300, Glyma.13G288600, Glyma.13G292200, Glyma.13G293300, Glyma.13G296800, Glyma.13G308100,
Glyma.13G308200, Glyma.13G309900, Glyma.13G311900, Glyma.13G316800, Glyma.13G318800, Glyma.13G324000, Glyma.13G326100, Glyma.13G334400, Glyma.13G354200, Glyma.13G358500, Glyma.13G361100, Glyma.13G365500, Glyma.13G367400, Glyma.13G367800, Glyma.13G368800, Glyma.14G001800, Glyma.14G007500, Glyma.14G009500, Glyma.14G011100, Glyma.14G025000, Glyma.14G039000, Glyma.14G061500, Glyma.14G061600, Glyma.14G062000, Glyma.14G066600,
Glyma.14G068900, Glyma.14G069700, Glyma.14G070900, Glyma.14G077200, Glyma.14G080600, Glyma.14G084000, Glyma.14G084100, Glyma.14G084400, Glyma.14G087400, Glyma.14G087600, Glyma.14G087900, Glyma.14G089400, Glyma.14G089500, Glyma.14G090500, Glyma.14G090600, Glyma.14G090700, Glyma.14G096200, Glyma.14G099100, Glyma.14G100500, Glyma.14G104800, Glyma.14G106500, Glyma.14G106900, Glyma.14G108100, Glyma.14G118500, Glyma.14G123000,
Glyma.14G123200, Glyma.14G124000, Glyma.14G124500, Glyma.14G128500, Glyma.14G132200, Glyma.14G135600, Glyma.14G137600, Glyma.14G138900, Glyma.14G146900, Glyma.14G148200, Glyma.14G153800, Glyma.14G154200, Glyma.14G166500, Glyma.14G168400, Glyma.14G171800, Glyma.14G177000, Glyma.14G178800, Glyma.14G179900, Glyma.14G211900, Glyma.14G212000, Glyma.14G222100, Glyma.14G222200, Glyma.14G223800, Glyma.14G223900, Glyma.15G001100,
Glyma.15G003800, Glyma.15G004600, Glyma.15G005900, Glyma.15G022500, Glyma.15G025100, Glyma.15G025600, Glyma.15G029800, Glyma.15G033800, Glyma.15G034000, Glyma.15G034200, Glyma.15G048100, Glyma.15G051000, Glyma.15G051100, Glyma.15G058600, Glyma.15G064600, Glyma.15G070700, Glyma.15G071700, Glyma.15G072600, Glyma.15G075700, Glyma.15G083300, Glyma.15G087100, Glyma.15G088500, Glyma.15G089600, Glyma.15G094900, Glyma.15G095700,
Glyma.15G101200, Glyma.15G103600, Glyma.15G107700, Glyma.15G110700, Glyma.15G112600, Glyma.15G113600, Glyma.15G115800, Glyma.15G117900, Glyma.15G120100, Glyma.15G125500, Glyma.15G127200, Glyma.15G130700, Glyma.15G132900, Glyma.15G139100, Glyma.15G144500, Glyma.15G147600, Glyma.15G148900, Glyma.15G150800, Glyma.15G158100, Glyma.15G167700, Glyma.15G170300, Glyma.15G171500, Glyma.15G176300, Glyma.15G177800, Glyma.15G180400,
Glyma.15G183900, Glyma.15G189000, Glyma.15G190500, Glyma.15G197100, Glyma.15G197200, Glyma.15G201900, Glyma.15G222200, Glyma.15G225900, Glyma.15G226000, Glyma.15G226200, Glyma.15G242100, Glyma.15G245200, Glyma.15G245500, Glyma.15G246400, Glyma.15G252700, Glyma.15G255500, Glyma.15G261300, Glyma.15G264100, Glyma.15G271300, Glyma.15G272300, Glyma.15G272900, Glyma.15G274800, Glyma.16G000100, Glyma.16G001300, Glyma.16G008100,
Glyma.16G009200, Glyma.16G013300, Glyma.16G014100, Glyma.16G023300, Glyma.16G025000, Glyma.16G035100, Glyma.16G038700, Glyma.16G049000, Glyma.16G055100, Glyma.16G056500, Glyma.16G066200, Glyma.16G068500, Glyma.16G069200, Glyma.16G070000, Glyma.16G073100, Glyma.16G075600, Glyma.16G076800, Glyma.16G080300, Glyma.16G086400, Glyma.16G089400, Glyma.16G090500, Glyma.16G091400, Glyma.16G093300, Glyma.16G093800, Glyma.16G097100,
Glyma.16G097400, Glyma.16G098700, Glyma.16G104900, Glyma.16G113000, Glyma.16G119300, Glyma.16G128600, Glyma.16G129800, Glyma.16G132100, Glyma.16G132400, Glyma.16G133100, Glyma.16G134600, Glyma.16G134700, Glyma.16G139600, Glyma.16G149500, Glyma.16G150800, Glyma.16G179800, Glyma.16G201100, Glyma.16G204700, Glyma.16G208000, Glyma.16G208700, Glyma.16G209500, Glyma.17G002400, Glyma.17G004700, Glyma.17G005900, Glyma.17G010100,
Glyma.17G015200, Glyma.17G015400, Glyma.17G020700, Glyma.17G037400, Glyma.17G046500, Glyma.17G055800, Glyma.17G057100, Glyma.17G057900, Glyma.17G058200, Glyma.17G060900, Glyma.17G061600, Glyma.17G063600, Glyma.17G067600, Glyma.17G074200, Glyma.17G077600, Glyma.17G078100, Glyma.17G079700, Glyma.17G083100, Glyma.17G083800, Glyma.17G093900, Glyma.17G094200, Glyma.17G094300, Glyma.17G101600, Glyma.17G104400, Glyma.17G109500,
Glyma.17G111800, Glyma.17G118100, Glyma.17G120700, Glyma.17G125500, Glyma.17G126500, Glyma.17G129600, Glyma.17G130300, Glyma.17G135800, Glyma.17G136800, Glyma.17G139300, Glyma.17G143800, Glyma.17G149200, Glyma.17G154600, Glyma.17G158900, Glyma.17G159400, Glyma.17G159700, Glyma.17G161700, Glyma.17G164800, Glyma.17G167100, Glyma.17G179000, Glyma.17G179100, Glyma.17G180500, Glyma.17G181000, Glyma.17G207200, Glyma.17G208300,
Glyma.17G209300, Glyma.17G210200, Glyma.17G212900, Glyma.17G215200, Glyma.17G215800, Glyma.17G221300, Glyma.17G223700, Glyma.17G235500, Glyma.17G236400, Glyma.17G242100, Glyma.17G243400, Glyma.17G244800, Glyma.17G251900, Glyma.17G255000, Glyma.17G261500, Glyma.18G001300, Glyma.18G006100, Glyma.18G007800, Glyma.18G008600, Glyma.18G014900, Glyma.18G021300, Glyma.18G025300, Glyma.18G026600, Glyma.18G029100, Glyma.18G029200,
Glyma.18G029500, Glyma.18G030000, Glyma.18G031700, Glyma.18G034600, Glyma.18G035000, Glyma.18G036300, Glyma.18G037000, Glyma.18G039200, Glyma.18G040100, Glyma.18G041900, Glyma.18G046800, Glyma.18G047400, Glyma.18G050400, Glyma.18G051800, Glyma.18G062500, Glyma.18G062900, Glyma.18G066500, Glyma.18G072600, Glyma.18G073900, Glyma.18G096400, Glyma.18G096800, Glyma.18G098200, Glyma.18G100500, Glyma.18G104500, Glyma.18G105900,
Glyma.18G108100, Glyma.18G117100, Glyma.18G117700, Glyma.18G118300, Glyma.18G123400, Glyma.18G127300, Glyma.18G134000, Glyma.18G138100, Glyma.18G138700, Glyma.18G146400, Glyma.18G149700, Glyma.18G156800, Glyma.18G159000, Glyma.18G165100, Glyma.18G182200, Glyma.18G182300, Glyma.18G185600, Glyma.18G186900, Glyma.18G194100, Glyma.18G202100, Glyma.18G207300, Glyma.18G210300, Glyma.18G211600, Glyma.18G214200, Glyma.18G217700,
Glyma.18G219400, Glyma.18G220100, Glyma.18G224000, Glyma.18G224400, Glyma.18G239400, Glyma.18G248600, Glyma.18G258800, Glyma.18G263000, Glyma.18G271700, Glyma.18G286600, Glyma.18G288200, Glyma.18G296900, Glyma.18G299600, Glyma.19G004000, Glyma.19G004200, Glyma.19G006700, Glyma.19G007900, Glyma.19G009300, Glyma.19G019100, Glyma.19G020500, Glyma.19G021900, Glyma.19G024600, Glyma.19G025500, Glyma.19G025700, Glyma.19G027900,
Glyma.19G033300, Glyma.19G036400, Glyma.19G043600, Glyma.19G045600, Glyma.19G050700, Glyma.19G056300, Glyma.19G057600, Glyma.19G059500, Glyma.19G060100, Glyma.19G060800, Glyma.19G064700, Glyma.19G069200, Glyma.19G071300, Glyma.19G071500, Glyma.19G073800, Glyma.19G080000, Glyma.19G080700, Glyma.19G081300, Glyma.19G087800, Glyma.19G088100, Glyma.19G089700, Glyma.19G091700, Glyma.19G093200, Glyma.19G094100, Glyma.19G094200,
Glyma.19G095300, Glyma.19G103700, Glyma.19G104200, Glyma.19G106100, Glyma.19G106300, Glyma.19G119600, Glyma.19G127400, Glyma.19G134400, Glyma.19G136800, Glyma.19G139000, Glyma.19G145100, Glyma.19G145400, Glyma.19G146300, Glyma.19G152500, Glyma.19G152800, Glyma.19G155400, Glyma.19G158800, Glyma.19G168800, Glyma.19G171100, Glyma.19G178300, Glyma.19G185600, Glyma.19G193200, Glyma.19G193800, Glyma.19G196200, Glyma.19G198100,
Glyma.19G203500, Glyma.19G205500, Glyma.19G214700, Glyma.19G234100, Glyma.19G238400, Glyma.19G242400, Glyma.19G245200, Glyma.19G247400, Glyma.19G249000, Glyma.19G250100, Glyma.19G250800, Glyma.19G260900, Glyma.20G014500, Glyma.20G016400, Glyma.20G016500, Glyma.20G017100, Glyma.20G017300, Glyma.20G020600, Glyma.20G020700, Glyma.20G027800, Glyma.20G040200, Glyma.20G041300, Glyma.20G043200, Glyma.20G044500, Glyma.20G054300,
Glyma.20G057200, Glyma.20G058700, Glyma.20G061000, Glyma.20G061800, Glyma.20G065400, Glyma.20G069700, Glyma.20G079700, Glyma.20G084300, Glyma.20G094400, Glyma.20G094700, Glyma.20G095000, Glyma.20G097200, Glyma.20G097300, Glyma.20G099800, Glyma.20G103100, Glyma.20G115100, Glyma.20G115200, Glyma.20G116100, Glyma.20G122100, Glyma.20G123000, Glyma.20G125600, Glyma.20G128400, Glyma.20G130700, Glyma.20G136200, Glyma.20G146000,
Glyma.20G148800, Glyma.20G154300, Glyma.20G155300, Glyma.20G156400, Glyma.20G157500, Glyma.20G158900, Glyma.20G165500, Glyma.20G172500, Glyma.20G174200, Glyma.20G176700, Glyma.20G178000, Glyma.20G186800, Glyma.20G189400, Glyma.20G189500, Glyma.20G193900, Glyma.20G194300, Glyma.20G199700, Glyma.20G203500, Glyma.20G203600, Glyma.20G212900, Glyma.20G221600, Glyma.20G223900, Glyma.20G225100, Glyma.20G225700, Glyma.20G226700,
Glyma.20G228300, Glyma.20G230100, Glyma.20G235300, Glyma.20G242800, Glyma.20G245900, Glyma.U003100, Glyma.U010100, Glyma.U012500, Glyma.U013400, Glyma.U014900, Glyma.U015600, Glyma.U018600, Glyma.U021700, Glyma.U022000, Glyma.U022600, Glyma.U022700, Glyma.U027300, Glyma.U029500, Glyma.U030600, Glyma.U033900, Glyma.U037000, Glyma.U038600, Glyma.U044900
